One subsystem of Photobacterium_phosphoreum_A12_bc58__testmultiplegenomes.RAST.fbamodel (TheMEMOLab/SalmonMicrobialGenomeAtlas_SMGA), a genome-scale metabolic model of Photobacterium phosphoreum: 21 reactions and 26 genes.
The model file names no subsystems; reactions are grouped by the subsystem or pathway that their identifiers have in BiGG, VMH, KEGG or MetaCyc, so a group may be only a fragment of its pathway.

reaction | equation | compartment | EC | gene rule | PMID
phosphoenolpyruvate D arabinose 5 phosphate C 1 carboxyvinyltransferase phosphate hydrolysing 2 carboxy 2 oxoethyl forming | H2O + Phosphoenolpyruvate + D-Arabinose5-phosphate → Phosphate + 3-Deoxy-D-manno-octulosonate8-phosphate | cytosol_0 | 2.5.1.55, 4.1.2.16 | Photobacterium_phosphoreum_A12_bc58__testmultiplegenomes.RAST.CDS.3261 or Photobacterium_phosphoreum_A12_bc58__testmultiplegenomes.RAST.CDS.3151 | -
3-Deoxy-D-manno-octulosonate-8-phosphate 8-phosphohydrolase | 3-Deoxy-D-manno-octulosonate8-phosphate + H2O → Phosphate + KDO | cytosol_0 | 3.1.3.45 | unknown gene | -
CTP:3-deoxy-D-manno-octulosonate cytidylyltransferase | CTP + KDO → PPi + H+ + CMP-KDO | cytosol_0 | 2.7.7.38 | Photobacterium_phosphoreum_A12_bc58__testmultiplegenomes.RAST.CDS.1918 | -
CMP 3 deoxy D manno oct 2 ulosonate KDO lipid IVA 3 deoxy D manno oct 2 ulosonate transferase | CMP-KDO + KDO-lipid IV(A) ⇌ CMP + H+ + kdo2-lipid iva | cytosol_0 | 2.4.99.13 | Photobacterium_phosphoreum_A12_bc58__testmultiplegenomes.RAST.CDS.442 or Photobacterium_phosphoreum_A12_bc58__testmultiplegenomes.RAST.CDS.441 | -
Endotoxin Synthesis (lauroyl transferase) | kdo2-lipid iva + Dodecanoyl-ACP → Lauroyl-KDO2-lipid IV(A) + ACP | cytosol_0 | 2.3.1.-, 2.3.1.241 | Photobacterium_phosphoreum_A12_bc58__testmultiplegenomes.RAST.CDS.2098 or Photobacterium_phosphoreum_A12_bc58__testmultiplegenomes.RAST.CDS.2097 or Photobacterium_phosphoreum_A12_bc58__testmultiplegenomes.RAST.CDS.2099 | -
Endotoxin Synthesis (myristoyl transferase) | Lauroyl-KDO2-lipid IV(A) + Myristoyl-ACP → kdo2-lipid a + ACP | cytosol_0 | 2.3.1.- | Photobacterium_phosphoreum_A12_bc58__testmultiplegenomes.RAST.CDS.430 | -
CMP 3 deoxy D manno oct 2 ulosonate lipid IVA 3 deoxy D manno oct 2 ulosonate transferase | CMP-KDO + Lipid IV(A) ⇌ CMP + H+ + KDO-lipid IV(A) | cytosol_0 | 2.4.99.12 | Photobacterium_phosphoreum_A12_bc58__testmultiplegenomes.RAST.CDS.442 or Photobacterium_phosphoreum_A12_bc58__testmultiplegenomes.RAST.CDS.441 | -
ATP KDO lipid IVA 3 deoxy alpha D manno oct 2 ulopyranose 4 phosphotransferase | ATP + KDO-lipid IV(A) → ADP + H+ + 4-O-Phospho-alpha-Kdo-(2->6)-lipid IVA | cytosol_0 | 2.7.1.166 | Photobacterium_phosphoreum_A12_bc58__testmultiplegenomes.RAST.CDS.443 | -
D glycero beta D manno heptose 7 phosphate aldose ketose isomerase | Sedoheptulose7-phosphate ⇌ D-Glycero-D-manno-heptose7-phosphate | cytosol_0 | 5.3.1.28 | Photobacterium_phosphoreum_A12_bc58__testmultiplegenomes.RAST.CDS.3319 | -
ATP D glycero beta D manno heptose 7 phosphate 1 phosphotransferase | ATP + D-Glycero-D-manno-heptose7-phosphate → ADP + H+ + D-Glycero-D-manno-heptose1-7-bisphosphate | cytosol_0 | 2.7.1.167 | (Photobacterium_phosphoreum_A12_bc58__testmultiplegenomes.RAST.CDS.1026 or Photobacterium_phosphoreum_A12_bc58__testmultiplegenomes.RAST.CDS.1025) or (Photobacterium_phosphoreum_A12_bc58__testmultiplegenomes.RAST.CDS.1025 or Photobacterium_phosphoreum_A12_bc58__testmultiplegenomes.RAST.CDS.1026) | -
D glycero beta D manno heptose 1 7 bisphosphate 7 phosphohydrolase | H2O + D-Glycero-D-manno-heptose1-7-bisphosphate → Phosphate + D-Glycero-D-manno-heptose1-phosphate | cytosol_0 | 3.1.3.82 | Photobacterium_phosphoreum_A12_bc58__testmultiplegenomes.RAST.CDS.3334 | -
ATP D glycero beta D manno heptose 1 phosphate adenylyltransferase | ATP + D-Glycero-D-manno-heptose1-phosphate → PPi + ADP-D-glycero-D-manno-heptose | cytosol_0 | 2.7.7.70 | (Photobacterium_phosphoreum_A12_bc58__testmultiplegenomes.RAST.CDS.1026 or Photobacterium_phosphoreum_A12_bc58__testmultiplegenomes.RAST.CDS.1025) or (Photobacterium_phosphoreum_A12_bc58__testmultiplegenomes.RAST.CDS.1026 or Photobacterium_phosphoreum_A12_bc58__testmultiplegenomes.RAST.CDS.1025) | -
ADP-D-glycero-D-manno-heptose 6-epimerase | ADP-D-glycero-D-manno-heptose → ADP-L-glycero-D-manno-heptose | cytosol_0 | 5.1.3.20 | unknown gene | -
3 Hydroxytetradecanoly acyl carrier protein UDP N acetyl glucosamine 3 O 3 hydroxytetradecanoyltransferase | UDP-N-acetylglucosamine + H+ + HMA → UDP-3-O-(beta-hydroxymyristoyl)-N-acetylglucosamine + ACP | cytosol_0 | 2.3.1.129 | Photobacterium_phosphoreum_A12_bc58__testmultiplegenomes.RAST.CDS.3352 or (Photobacterium_phosphoreum_A12_bc58__testmultiplegenomes.RAST.CDS.4080 or Photobacterium_phosphoreum_A12_bc58__testmultiplegenomes.RAST.CDS.4079 or Photobacterium_phosphoreum_A12_bc58__testmultiplegenomes.RAST.CDS.2880) | -
UDP 3 O 3R 3 hydroxymyristoyl N acetylglucosamine amidohydrolase | H2O + UDP-3-O-(beta-hydroxymyristoyl)-N-acetylglucosamine ⇌ Acetate + UDP-3-O-(beta-hydroxymyristoyl)-D-glucosamine | cytosol_0 | 3.5.1.108 | Photobacterium_phosphoreum_A12_bc58__testmultiplegenomes.RAST.CDS.194 or Photobacterium_phosphoreum_A12_bc58__testmultiplegenomes.RAST.CDS.193 | -
3R 3 hydroxymyristoyl acyl carrier protein UDP 3 O 3R 3 hydroxymyristoyl alpha D glucosamine N acetyltransferase | UDP-3-O-(beta-hydroxymyristoyl)-D-glucosamine + HMA → UDP-2,3-bis(3-hydroxytetradecanoyl)glucosamine + ACP | cytosol_0 | 2.3.1.191 | Photobacterium_phosphoreum_A12_bc58__testmultiplegenomes.RAST.CDS.3355 | -
UDP 2 3 bis3 hydroxytetradecanoylglucosamine 2 3 bis 3 hydroxytetradecanoyl alpha D glucosaminyl 1 phosphate 2 3 bis3 hydroxytetradecanoyl glucosaminyltransferase | UDP-2,3-bis(3-hydroxytetradecanoyl)glucosamine + Lipid X ⇌ UDP + Lipid A disaccharide | cytosol_0 | 2.4.1.182 | Photobacterium_phosphoreum_A12_bc58__testmultiplegenomes.RAST.CDS.3351 | -
ATP 2 3 2 3 tetrakis3 hydroxytetradecanoyl D glucosaminyl beta D 1 6 glucosaminyl alpha phosphate 4 O phosphotransferase | ATP + Lipid A disaccharide → ADP + H+ + Lipid IV(A) | cytosol_0 | 2.7.1.130 | Photobacterium_phosphoreum_A12_bc58__testmultiplegenomes.RAST.CDS.1916 or Photobacterium_phosphoreum_A12_bc58__testmultiplegenomes.RAST.CDS.1915 | -
UDP 2 3 bis3R 3 hydroxymyristoyl alpha D glucosamine 2 3 bis3R 3 hydroxymyristoyl beta D glucosaminyl 1 phosphate phosphohydrolase | H2O + UDP-2,3-bis(3-hydroxytetradecanoyl)glucosamine → 2 H+ + UMP + Lipid X | cytosol_0 | 3.6.1.54 | Photobacterium_phosphoreum_A12_bc58__testmultiplegenomes.RAST.CDS.1716 | -
GTP D glycero alpha D manno heptose 1 phosphate guanylyltransferase | GTP + 1-O-phosphonato-D-glycero-alpha-D-manno-heptopyranose ⇌ PPi + GDP-D-alpha-D-heptose | cytosol_0 | 2.7.7.71 | Photobacterium_phosphoreum_A12_bc58__testmultiplegenomes.RAST.CDS.3132 | -
D-glycero-alpha-D-manno-heptose 7-phosphate aldose-ketose-isomerase | Sedoheptulose7-phosphate ⇌ (5R)-5-[(1R)-1-hydroxy-2-(phosphonatooxy)ethyl]-alpha-D-lyxopyranose | cytosol_0 | 5.3.1.28 | Photobacterium_phosphoreum_A12_bc58__testmultiplegenomes.RAST.CDS.3319 | -

Subsystem: Lipopolysaccharide biosynthesis